Mismatch repair - Natrarchaeobaculum sulfurireducens AArc-Mg
KEGG pathway nag03430
Organism: Natrarchaeobaculum sulfurireducens AArc-Mg (Prokaryotes > Archaea > Methanobacteriota > Natrarchaeobaculum)
Genes are placed on KEGG's reference pathway by orthology. The organism may not use every step.
Class: Genetic Information Processing > Replication and repair

[Genes]
  AArcMg_2118: DNA mismatch repair protein MutS [K03555]
  AArcMg_3171: DNA mismatch repair protein MutS [K03555]
  AArcMg_3309: DNA mismatch repair protein MutS [K07456]
  AArcMg_2501: DNA mismatch repair protein [K07456]
  AArcMg_2972: DNA mismatch repair protein MutL [K03572]
  AArcMg_1787: ATP-dependent DNA helicase UvrD [K03657; EC 5.6.2.4]
  AArcMg_0421: ATP-dependent DNA helicase pcrA [K03657; EC 5.6.2.4]
  AArcMg_0699: ATP-dependent DNA helicase pcrA [K03657; EC 5.6.2.4]
  AArcMg_4093: Exonuclease VII, large subunit [K03601; EC 3.1.11.6]
  AArcMg_0078: Single-stranded-DNA-specific exonuclease RecJ [K07462; EC 3.1.-.-]
  AArcMg_3275: DNA ligase [K01972; EC 6.5.1.2]
  AArcMg_2321: Methyltransferase [K06223; EC 2.1.1.72]
  AArcMg_0109: DNA polymerase sliding clamp protein PCNA [K04802]
  AArcMg_3324: Replication factor A (ssDNA-binding protein) [K07466]
  AArcMg_2244: ATP-dependent DNA ligase [K10747; EC 6.5.1.1, 6.5.1.6, 6.5.1.7]
